# Valine, leucine and isoleucine degradation - Flavobacterium johnsoniae UW101
KEGG pathway fjo00280
Organism: Flavobacterium johnsoniae UW101 (Prokaryotes > Bacteria > Bacteroidota > Flavobacterium)
Projected from a reference pathway through KEGG orthologs, so not all of it need apply to this organism.
Class: Metabolism > Amino acid metabolism

[Propanoyl-CoA metabolism, propanoyl-CoA => succinyl-CoA (module M00741, partly present)]
1) Propanoyl-CoA => (S)-Methylmalonyl-CoA. Reaction R01859. No gene is listed for this step.
2) (S)-Methylmalonyl-CoA <=> (R)-Methylmalonyl-CoA. (R)-Methylmalonyl-CoA <=> (S)-Methylmalonyl-CoA (R02765, EC 5.1.99.1). Catalysed by methylmalonyl-CoA/ethylmalonyl-CoA epimerase: Fjoh_0659, Fjoh_3188.
3) (R)-Methylmalonyl-CoA <=> Succinyl-CoA (R00833, EC 5.4.99.2). Catalysed by methylmalonyl-CoA mutase: Fjoh_0013, Fjoh_0014.

[Further reactions]
  L-Leucine <=> 4-Methyl-2-oxopentanoate. L-Leucine + 2-Oxoglutarate <=> 4-Methyl-2-oxopentanoate + L-Glutamate (R01090, EC 2.6.1.42). Catalysed by branched-chain amino acid aminotransferase: Fjoh_0141, Fjoh_4770.
  4-Methyl-2-oxopentanoate + Thiamin diphosphate => 3-Methyl-1-hydroxybutyl-ThPP. 4-Methyl-2-oxopentanoate + Thiamin diphosphate <=> 3-Methyl-1-hydroxybutyl-ThPP + CO2 (R07601, EC 1.2.4.4). Catalysed by 2-oxoisovalerate dehydrogenase E1 component: Fjoh_2840.
  3-Methyl-1-hydroxybutyl-ThPP + Enzyme N6-(lipoyl)lysine <=> [Dihydrolipoyllysine-residue (2-methylpropanoyl)transferase] S-(3-methylbutanoyl)dihydrolipoyllysine + Thiamin diphosphate (R07602, EC 1.2.4.4). Catalysed by 2-oxoisovalerate dehydrogenase E1 component: Fjoh_2840.
  Enzyme N6-(dihydrolipoyl)lysine => Enzyme N6-(lipoyl)lysine. Enzyme N6-(dihydrolipoyl)lysine + NAD+ <=> Enzyme N6-(lipoyl)lysine + NADH + H+ (R07618, EC 1.8.1.4). Catalysed by dihydrolipoyl dehydrogenase: Fjoh_2133, Fjoh_4676.
  3-Methylcrotonyl-CoA => 3-Methylglutaconyl-CoA. ATP + 3-Methylcrotonyl-CoA + HCO3- <=> ADP + Orthophosphate + 3-Methylglutaconyl-CoA (R04138, EC 6.4.1.4). Catalysed by 3-methylcrotonyl-CoA carboxylase beta subunit: Fjoh_2546.
  (S)-3-Hydroxy-3-methylglutaryl-CoA => Acetoacetate. (S)-3-Hydroxy-3-methylglutaryl-CoA <=> Acetyl-CoA + Acetoacetate (R01360, EC 4.1.3.4). Catalysed by hydroxymethylglutaryl-CoA lyase: Fjoh_2213.
  L-Leucine <=> 4-Methyl-2-oxopentanoate. L-Leucine + H2O + NAD+ <=> 4-Methyl-2-oxopentanoate + Ammonia + NADH + H+ (R01088, EC 1.4.1.9). Catalysed by leucine dehydrogenase: Fjoh_2201.
  3-Methyl-2-oxobutanoic acid + Thiamin diphosphate => 2-Methyl-1-hydroxypropyl-ThPP. 3-Methyl-2-oxobutanoic acid + Thiamin diphosphate <=> 2-Methyl-1-hydroxypropyl-ThPP + CO2 (R07599, EC 1.2.4.4). Catalysed by 2-oxoisovalerate dehydrogenase E1 component: Fjoh_2840.
  2-Methyl-1-hydroxypropyl-ThPP + Enzyme N6-(lipoyl)lysine <=> [Dihydrolipoyllysine-residue (2-methylpropanoyl)transferase] S-(2-methylpropanoyl)dihydrolipoyllysine + Thiamin diphosphate (R07600, EC 1.2.4.4). Catalysed by 2-oxoisovalerate dehydrogenase E1 component: Fjoh_2840.
  (S)-3-Methyl-2-oxopentanoic acid + Thiamin diphosphate => 2-Methyl-1-hydroxybutyl-ThPP. (S)-3-Methyl-2-oxopentanoic acid + Thiamin diphosphate <=> 2-Methyl-1-hydroxybutyl-ThPP + CO2 (R07603, EC 1.2.4.4). Catalysed by 2-oxoisovalerate dehydrogenase E1 component: Fjoh_2840.
  Enzyme N6-(lipoyl)lysine + 2-Methyl-1-hydroxybutyl-ThPP => [Dihydrolipoyllysine-residue (2-methylpropanoyl)transferase] S-(2-methylbutanoyl)dihydrolipoyllysine + Thiamin diphosphate. 2-Methyl-1-hydroxybutyl-ThPP + Enzyme N6-(lipoyl)lysine <=> [Dihydrolipoyllysine-residue (2-methylpropanoyl)transferase] S-(2-methylbutanoyl)dihydrolipoyllysine + Thiamin diphosphate (R07604, EC 1.2.4.4). Catalysed by 2-oxoisovalerate dehydrogenase E1 component: Fjoh_2840.
  2-Methylacetoacetyl-CoA => Propanoyl-CoA + Acetyl-CoA. Propanoyl-CoA + Acetyl-CoA <=> CoA + 2-Methylacetoacetyl-CoA (R00927, EC 2.3.1.16). Catalysed by acetyl-CoA acyltransferase: Fjoh_4755.
  Acetyl-CoA <=> Acetoacetyl-CoA. 2 Acetyl-CoA <=> CoA + Acetoacetyl-CoA (R00238, EC 2.3.1.16, 2.3.1.9). Catalysed by acetyl-CoA C-acetyltransferase: Fjoh_3321, Fjoh_4612; acetyl-CoA acyltransferase: Fjoh_4755.
  Acetyl-CoA + Acetoacetyl-CoA => (S)-3-Hydroxy-3-methylglutaryl-CoA. (S)-3-Hydroxy-3-methylglutaryl-CoA + CoA <=> Acetyl-CoA + H2O + Acetoacetyl-CoA (R01978, EC 2.3.3.10). Catalysed by hydroxymethylglutaryl-CoA synthase: Fjoh_0678.
  (S)-Methylmalonate semialdehyde => Methylmalonate. (S)-Methylmalonate semialdehyde + NAD+ + H2O <=> Methylmalonate + NADH + H+ (R03869, EC 1.2.1.3). Catalysed by aldehyde dehydrogenase (NAD+): Fjoh_4713.
  Acetoacetate <=> Acetoacetyl-CoA. Succinyl-CoA + Acetoacetate <=> Succinate + Acetoacetyl-CoA (R00410, EC 2.8.3.5). Catalysed by 3-oxoacid CoA-transferase subunit A: Fjoh_0888; 3-oxoacid CoA-transferase subunit B: Fjoh_0887.
  L-Valine <=> 3-Methyl-2-oxobutanoic acid. L-Valine + 2-Oxoglutarate <=> 3-Methyl-2-oxobutanoic acid + L-Glutamate (R01214, EC 2.6.1.42). Catalysed by branched-chain amino acid aminotransferase: Fjoh_0141, Fjoh_4770.
  L-Valine <=> 3-Methyl-2-oxobutanoic acid. L-Valine + H2O + NAD+ <=> 3-Methyl-2-oxobutanoic acid + Ammonia + NADH + H+ (R01434, EC 1.4.1.9). Catalysed by leucine dehydrogenase: Fjoh_2201.
  L-Isoleucine <=> (S)-3-Methyl-2-oxopentanoic acid. L-Isoleucine + 2-Oxoglutarate <=> (S)-3-Methyl-2-oxopentanoic acid + L-Glutamate (R02199, EC 2.6.1.42). Catalysed by branched-chain amino acid aminotransferase: Fjoh_0141, Fjoh_4770.
